Glyoxylate and dicarboxylate metabolism - Bacillus safensis
KEGG pathway bsaf00630
Organism: Bacillus safensis (Prokaryotes > Bacteria > Bacilli > Bacillus)
Projected from a reference pathway through KEGG orthologs, so not all of it need apply to this organism.
Class: Metabolism > Carbohydrate metabolism

Glyoxylate cycle (module M00012, partly present)
1) Acetyl-CoA + Oxaloacetate <=> Citrate. Citrate + CoA <=> Acetyl-CoA + H2O + Oxaloacetate (R00351, EC 2.3.3.1). Catalysed by citrate synthase: BSL056_10410, BSL056_14490.
2) Citrate <=> cis-Aconitate. Citrate <=> cis-Aconitate + H2O (R01325, EC 4.2.1.3). Catalysed by aconitate hydratase: BSL056_09635.
3) cis-Aconitate <=> Isocitrate. Isocitrate <=> cis-Aconitate + H2O (R01900, EC 4.2.1.3). Catalysed by aconitate hydratase: BSL056_09635.
4) Isocitrate => Glyoxylate. Reaction R00479. No gene is listed for this step.
5) Acetyl-CoA + Glyoxylate => (S)-Malate. Reaction R00472 or R00473 then R10612. No gene is listed for this step.
6) (S)-Malate <=> Oxaloacetate. (S)-Malate + NAD+ <=> Oxaloacetate + NADH + H+ (R00342, EC 1.1.1.37). Catalysed by malate dehydrogenase: BSL056_14480.

Further reactions
- Acetyl-CoA => Acetoacetyl-CoA. 2 Acetyl-CoA <=> CoA + Acetoacetyl-CoA (R00238, EC 2.3.1.9). Catalysed by acetyl-CoA C-acetyltransferase: BSL056_13040.
- (2S)-Ethylmalonyl-CoA <=> (2R)-Ethylmalonyl-CoA (R09979, EC 5.1.99.1). Catalysed by methylmalonyl-CoA/ethylmalonyl-CoA epimerase: BSL056_11855.
- Propanoyl-CoA => (S)-Methylmalonyl-CoA. ATP + Propanoyl-CoA + HCO3- <=> ADP + Orthophosphate + (S)-Methylmalonyl-CoA (R01859, EC 6.4.1.3). Catalysed by propionyl-CoA carboxylase beta subunit: BSL056_11850.
- (S)-Methylmalonyl-CoA => (R)-Methylmalonyl-CoA. (R)-Methylmalonyl-CoA <=> (S)-Methylmalonyl-CoA (R02765, EC 5.1.99.1). Catalysed by methylmalonyl-CoA/ethylmalonyl-CoA epimerase: BSL056_11855.
- Glycolate + Oxygen <=> Glyoxylate + Hydrogen peroxide (R00475, EC 1.1.3.15). Catalysed by glycolate dehydrogenase FAD-linked subunit: BSL056_10115; glycolate dehydrogenase iron-sulfur subunit: BSL056_10120.
- Hydrogen peroxide => Oxygen. 2 Hydrogen peroxide <=> Oxygen + 2 H2O (R00009, EC 1.11.1.6). Catalysed by catalase: BSL056_20185, BSL056_04705.
- Glycine => L-Serine. 5,10-Methylenetetrahydrofolate + Glycine + H2O <=> Tetrahydrofolate + L-Serine (R00945, EC 2.1.2.1). Catalysed by glycine hydroxymethyltransferase: BSL056_18335.
- Hydroxypyruvate => D-Glycerate. D-Glycerate + NAD+ <=> Hydroxypyruvate + NADH + H+ (R01388, EC 1.1.1.26, 1.1.1.81). Catalysed by glyoxylate reductase: BSL056_16255; glyoxylate/hydroxypyruvate/2-ketogluconate reductase: BSL056_17300.
- Hydroxypyruvate => D-Glycerate. D-Glycerate + NADP+ <=> Hydroxypyruvate + NADPH + H+ (R01392, EC 1.1.1.79, 1.1.1.81). Catalysed by glyoxylate/hydroxypyruvate/2-ketogluconate reductase: BSL056_17300.
- Glycine => Ammonia. Glycine + Tetrahydrofolate + NAD+ <=> 5,10-Methylenetetrahydrofolate + Ammonia + CO2 + NADH + H+ (R01221, EC 1.4.1.27). Catalysed by glycine cleavage system P protein (glycine dehydrogenase) subunit 1: BSL056_12130; glycine cleavage system P protein (glycine dehydrogenase) subunit 2: BSL056_12125; dihydrolipoyl dehydrogenase: BSL056_06040, BSL056_11915, BSL056_02580, BSL056_06210, BSL056_07050; glycine cleavage system T protein (aminomethyltransferase): BSL056_12135; glycine cleavage system H protein: BSL056_16495.
- Oxalate => Formate. Oxalate <=> Formate + CO2 (R00522, EC 4.1.1.2). Catalysed by oxalate decarboxylase: BSL056_16325, BSL056_04180.
- Glycolate <=> Glyoxylate. Glycolate + NADP+ <=> Glyoxylate + NADPH + H+ (R00465, EC 1.1.1.79). Catalysed by glyoxylate/hydroxypyruvate/2-ketogluconate reductase: BSL056_17300.
- Glycolate => Glyoxylate. Glycolate + Acceptor <=> Glyoxylate + Reduced acceptor (R00476, EC 1.1.99.14). Catalysed by glycolate dehydrogenase FAD-linked subunit: BSL056_10115; glycolate dehydrogenase iron-sulfur subunit: BSL056_10120.
- Glycolate <=> Glyoxylate. Glycolate + NAD+ <=> Glyoxylate + NADH + H+ (R00717, EC 1.1.1.26). Catalysed by glyoxylate reductase: BSL056_16255.
- L-Glutamate => L-Glutamine. ATP + L-Glutamate + Ammonia <=> ADP + Orthophosphate + L-Glutamine (R00253, EC 6.3.1.2). Catalysed by glutamine synthetase: BSL056_09345.
- D-Glycerate <=> 2-Hydroxy-3-oxopropanoate. D-Glycerate + NAD+ <=> 2-Hydroxy-3-oxopropanoate + NADH + H+ (R01745, EC 1.1.1.60). Catalysed by 2-hydroxy-3-oxopropionate reductase: BSL056_19390.
- D-Glycerate <=> 2-Hydroxy-3-oxopropanoate. D-Glycerate + NADP+ <=> 2-Hydroxy-3-oxopropanoate + NADPH + H+ (R01747, EC 1.1.1.60). Catalysed by 2-hydroxy-3-oxopropionate reductase: BSL056_19390.
- D-Glycerate => 2-Phospho-D-glycerate. D-Glycerate + ATP <=> 2-Phospho-D-glycerate + ADP (R08572, EC 2.7.1.165). Catalysed by glycerate 2-kinase: BSL056_19680.
- Acetate => Acetyl-CoA. ATP + Acetate + CoA <=> AMP + Diphosphate + Acetyl-CoA (R00235, EC 6.2.1.1). Catalysed by acetyl-CoA synthetase: BSL056_14700, BSL056_14790, BSL056_10050.
- 4-Hydroxy-2-oxoglutarate <=> Pyruvate + Glyoxylate (R00470, EC 4.1.3.42). Catalysed by 2-dehydro-3-deoxyphosphogluconate aldolase / (4S)-4-hydroxy-2-oxoglutarate aldolase: BSL056_17925.
- N-Formylderivatives => Formate. 10-Formyltetrahydrofolate + H2O <=> Formate + Tetrahydrofolate (R00944, EC 3.5.1.10). Catalysed by formyltetrahydrofolate deformylase: BSL056_06355.
- meso-Tartaric acid <=> 2-Hydroxy-3-oxosuccinate. meso-Tartaric acid + NAD+ <=> 2-Hydroxy-3-oxosuccinate + NADH + H+ (R02545, EC 1.1.1.93). Catalysed by tartrate dehydrogenase/decarboxylase / D-malate dehydrogenase: BSL056_02310.
- (R,R)-Tartaric acid <=> 2-Hydroxy-3-oxosuccinate. (R,R)-Tartaric acid + NAD+ <=> 2-Hydroxy-3-oxosuccinate + NADH + H+ (R06180, EC 1.1.1.93). Catalysed by tartrate dehydrogenase/decarboxylase / D-malate dehydrogenase: BSL056_02310.

Modules complete in this genome
- Glycine cleavage system (M00621)
